EMBL GEMs Mycoplasma pulmonis UAB CTIP: Amino acids and related molecules
Organism: Mycoplasma pulmonis UAB CTIP
3 reactions and 1 gene.
The model file names no subsystems; reactions are grouped by the subsystem or pathway that their identifiers have in BiGG, VMH, KEGG or MetaCyc, so a group may be only a fragment of its pathway.

reaction | equation | compartment | EC | gene rule | PMID
RHCYS: 5 deoxyribos 5 ylhomocysteinase | H2O + S-Ribosyl-L-homocysteine -> L-Homocysteine + D-Ribose | cytosol | 4.4.1.21 | - | -
METSR_R1: L methionine R oxide reductase  trdrd | Reduced thioredoxin + L methionine R oxide -> H2O + L-Methionine + Oxidized thioredoxin | cytosol | - | WP_010925307.1 | -
METSR_R2: L methionine R oxide  H2O2 | Hydrogen peroxide + L-Methionine -> H2O + L methionine R oxide | cytosol | - | WP_010925307.1 | -